Organism: Clostridium cadaveris. Proteins placed by automatic annotation (unreviewed entries).

Sub-pathway: carbamoyl phosphate from L-arginine
Step 1 of 2: arginine deiminase (EC 3.5.3.6). Genes: arcA (SAMN04487885_10661, A0A1I2KLQ4)
  L-arginine + H2O = L-citrulline + NH4(+) [RHEA:19597]

Pathway: L-arginine degradation via ADI pathway (amino-acid degradation) in Clostridium cadaveris.
